# Nucleocytoplasmic transport - Girardinichthys multiradiatus (darkedged splitfin)
KEGG pathway gmu03013
Organism: Girardinichthys multiradiatus (darkedged splitfin) (Eukaryotes > Animals > Fishes > other Teleostei)
Derived from the reference map by orthology, which does not show that the pathway is active here.
Class: Genetic Information Processing > Translation

[Genes]
- eef1a1l3 (124858436): elongation factor 1-alpha-like isoform X1 [K03231]
- eef1a1a (124859107): elongation factor 1-alpha 1a [K03231]
- 124868702: elongation factor 1-alpha 1 [K03231]
- eef1a1l2 (124879018): eukaryotic translation elongation factor 1 alpha 1, like 2 [K03231]
- 124879019: elongation factor 1-alpha [K03231]
- senp2 (124855879): sentrin-specific protease 2 [K03345; EC 3.4.22.68]
- nmd3 (124883823): 60S ribosomal export protein NMD3 [K07562]
- ran (124859915): GTP-binding nuclear protein Ran isoform X1 [K07936]
- tpra (124869910): nucleoprotein TPR [K09291]
- tprb (124873564): nucleoprotein TPR [K09291]
- 124864457: small ubiquitin-related modifier 2 [K12160]
- ranbp2 (124871135): E3 SUMO-protein ligase RanBP2 [K12172; EC 2.3.2.-]
- acin1a (124869993): apoptotic chromatin condensation inducer in the nucleus [K12875]
- acin1b (124881214): apoptotic chromatin condensation inducer 1b [K12875]
- rbm8a (124863802): RNA-binding protein 8A isoform X1 [K12876]
- magoh (124874231): protein mago nashi homolog [K12877]
- thoc1 (124870109): THO complex subunit 1 isoform X1 [K12878]
- thoc2 (124875965): THO complex subunit 2 isoform X1 [K12879]
- thoc3 (124860363): THO complex subunit 3 [K12880]
- 124862982: LOW QUALITY PROTEIN: THO complex subunit 4-like [K12881]
- 124864837: THO complex subunit 4-like [K12881]
- 124868718: aly\/REF export factor 2-like [K12881]
- ncbp1 (124860530): nuclear cap-binding protein subunit 1 [K12882]
- ncbp2 (124874554): nuclear cap-binding protein subunit 2 isoform X1 [K12883]
- eif4a3 (124868976): eukaryotic initiation factor 4A-III [K13025; EC 5.6.2.7]
- pnn (124884842): pinin [K13114]
- snupn (124881875): snurportin-1 [K13151]
- srrm1 (124855323): serine\/arginine repetitive matrix protein 1 isoform X1 [K13171]
- thoc5 (124878345): THO complex subunit 5 homolog [K13174]
- 124862169: THO complex subunit 6 homolog [K13175]
- 124864987: THO complex subunit 6 homolog [K13175]
- thoc7 (124856869): THO complex subunit 7 homolog [K13176]
- sec13 (124857090): protein SEC13 homolog [K14004]
- nxf1a (124860643): nuclear RNA export factor [K14284]
- nxt2 (124860661): NTF2-related export protein 1/2 [K14285]
- xpot (124883069): exportin-T [K14288]
- 124859371: exportin-5 [K14289]
- xpo1b (124859104): exportin-1 [K14290]
- xpo1a (124868254): exportin-1 [K14290]
- phax (124883103): phosphorylated adapter RNA export protein [K14291]
- pym1 (124868906): partner of Y14 and mago [K14294]
- nup50 (124883109): nuclear pore complex protein Nup50 [K14295]
- nup153 (124879144): nuclear pore complex protein Nup153 [K14296]
- nup98 (124876264): nuclear pore complex protein Nup98-Nup96 [K14297]
- rae1 (124856908): mRNA export factor [K14298]
- seh1l (124866128): nucleoporin SEH1 [K14299]
- nup133 (124869200): nuclear pore complex protein Nup133 [K14300]
- nup107 (124883374): nuclear pore complex protein Nup107 [K14301]
- nup37 (124883067): nuclear pore complex protein Nup37 [K14302]
- nup160 (124857616): nuclear pore complex protein Nup160 [K14303]
- 124864479: nuclear pore complex protein Nup85-like isoform X1 [K14304]
- nup43 (124881911): nuclear pore complex protein Nup43 [K14305]
- nup62l (124871439): nuclear pore complex protein Nup62 [K14306]
- nup58 (124858027): nucleoporin p58/p45 [K14307]
- nup54 (124872926): nuclear pore complex protein Nup54 [K14308]
- nup93 (124857272): nuclear pore complex protein Nup93 [K14309]
- nup205 (124857356): nuclear pore complex protein Nup205 [K14310]
- nup188 (124872430): nuclear pore complex protein Nup188 [K14311]
- nup155 (124873075): nuclear pore complex protein Nup155 [K14312]
- nup35 (124871539): nuclear pore complex protein Nup53 [K14313]
- nup210 (124872482): nuclear pore complex protein Nup210 [K14314]
- ndc1 (124870670): nucleoporin NDC1 [K14315]
- pom121 (124876524): nuclear pore complex protein Nup121 [K14316]
- nup214 (124872335): nuclear pore complex protein Nup214 [K14317]
- nup88 (124884748): nuclear pore complex protein Nup88 [K14318]
- 124862170: Ran GTPase-activating protein 1 [K14319]
- 124863665: Ran GTPase-activating protein 1 [K14319]
- rangap1b (124875767): Ran GTPase-activating protein 1 [K14319]
- aaas (124876751): aladin [K14320]
- nup42 (124879516): nucleoporin-like protein 2 [K14321]
- 124864364: protein CASC3-like [K14323]
- sap18 (124861559): histone deacetylase complex subunit SAP18 [K14324]
- 124869545: regulator of nonsense transcripts 1-like [K14326; EC 5.6.2.5, 5.6.2.3]
- 124873680: regulator of nonsense transcripts 1 isoform X1 [K14326; EC 5.6.2.5, 5.6.2.3]
- upf2 (124883072): regulator of nonsense transcripts 2 [K14327]
- upf3b (124860109): regulator of nonsense transcripts 3 [K14328]
- upf3a (124871518): regulator of nonsense transcripts 3 [K14328]
- kpna6 (124879261): importin subunit alpha-6/7 [K15042]
- 124867749: importin subunit alpha-1-like [K15043]
- tnpo3 (124883304): transportin-3 [K15436]
- cse1l (124856916): exportin-2 (importin alpha re-exporter) [K18423]
- xpo7 (124872589): exportin-7 [K18460]
- 124857168: ATP-dependent RNA helicase DDX19B [K18655; EC 5.6.2.7]
- ddx19a (124873823): ATP-dependent RNA helicase DDX19A [K18655; EC 5.6.2.7]
- gle1 (124878393): nucleoporin GLE1 [K18723]
- 124865033: transportin-2-like isoform X1 [K18727]
- tnpo1 (124872388): transportin-1 [K18752]
- ipo8 (124882977): importin-8 [K18755]
- 124858321: importin-4-like [K20221]
- ipo5 (124861312): importin-5 [K20222]
- ipo7 (124867317): importin-7 [K20223]
- ipo9 (124857254): importin-9 [K20224]
- tmem33 (124859838): transmembrane protein 33 [K20724]
- kpna3 (124871524): importin subunit alpha-4/3 [K23583]
- kpna4 (124884072): importin subunit alpha-4/3 [K23583]
- kpna1 (124858053): importin subunit alpha-5 [K23940]
- ahctf1 (124866567): protein ELYS [K25129]
- ipo11 (124878091): importin-11 [K25201]
- xpo4 (124871086): exportin-4 [K25203]
